One subsystem of 2754695.3 (emmamglass/ProbioticsAndWomensHealth), a genome-scale metabolic model of Microvirga mediterraneensis: 6 reactions and 13 genes.
The model file names no subsystems; reactions are grouped by the subsystem or pathway that their identifiers have in BiGG, VMH, KEGG or MetaCyc, so a group may be only a fragment of its pathway.
Gene identifiers with a prefix, such as noa:BKM31_32915, appear to be sequence matches in KEGG and can belong to other species.

- H2O + (R)-Prunasin <-> Mandelonitrile + ALPHA-D-GLUCOSE in the cytosol. (R)-Prunasin beta-D-glucohydrolase (EC 3.2.1.118), encoded by noa:BKM31_32915 or moc:BB934_14375 or moc:BB934_24955 or lxy:O159_27230 or now:GBF35_11770 or mico:GDR74_12185 or moc:BB934_00055.
- (R)-Prunasin + ALPHA-D-GLUCOSE <-> (R)-Amygdalin + H2O in the cytosol. amygdalin beta-glucosidase (EC 3.2.1.117), encoded by noa:BKM31_32915 or moc:BB934_14375 or moc:BB934_24955 or lxy:O159_27230 or now:GBF35_11770 or mico:GDR74_12185 or moc:BB934_00055.
- alpha-Aminopropiononitrile + 2 H2O + H+ <-> NH3 + D-Alanine in the cytosol. alpha-Aminopropiononitrile aminohydrolase (EC 3.5.5.1), encoded by pse:NH8B_1273 or lrs:PX52LOC_04805.
- 4-Amino-4-cyanobutanoic acid + 2 H2O <-> NH3 + D-Glutamate in the cytosol. gamma-Amino-gamma-cyanobutanoate aminohydrolase (EC 3.5.5.1), encoded by pse:NH8B_1273 or lrs:PX52LOC_04805.
- L-3-Cyanoalanine + L-Glutamate <-> gamma-Glutamyl-beta-cyanoalanine + H2O in the cytosol. (5-Glutamyl)-peptide:amino-acid 5-glutamyltransferase (EC 2.3.2.2), encoded by bph:Bphy_4543 or moc:BB934_25180 or moc:BB934_08060.
- Formamide + H2O -> NH3 + Formate in the cytosol. Formamidase (EC 3.5.1.49), encoded by reh:H16_B0476.

Genes: noa:BKM31_32915, moc:BB934_14375, moc:BB934_24955, lxy:O159_27230, now:GBF35_11770, mico:GDR74_12185, moc:BB934_00055, pse:NH8B_1273, lrs:PX52LOC_04805, bph:Bphy_4543, moc:BB934_25180, moc:BB934_08060, reh:H16_B0476

Subsystem: Cyanoamino acid metabolism